GMP biosynthesis via salvage pathway in Aerococcus urinaehominis

Class: Purine metabolism. Proteins placed by automatic annotation (unreviewed entries).

Sub-pathway: GMP from guanine
Step 1 of 1: hypoxanthine phosphoribosyltransferase (EC 2.4.2.8). Genes: AWM75_03710 (A0A0X8FKU8)
  IMP + diphosphate = hypoxanthine + 5-phospho-alpha-D-ribose 1-diphosphate [RHEA:17973]
  GMP + diphosphate = guanine + 5-phospho-alpha-D-ribose 1-diphosphate [RHEA:25424]
Step 1 of 1: hypoxanthine phosphoribosyltransferase (EC 2.4.2.8). Genes: AWM75_00875 (A0A120IAN3)
  GMP + diphosphate = guanine + 5-phospho-alpha-D-ribose 1-diphosphate [RHEA:25424]
  IMP + diphosphate = hypoxanthine + 5-phospho-alpha-D-ribose 1-diphosphate [RHEA:17973]
